Organism: Zoysia pacifica
Source: PlantRegMap (part 2 of 2)

Genes with the motif in their promoter, continued:
Zpz_sc01112.1.g00050.1.sm.mkhc Zpz_sc01113.1.g00090.1.am.mk Zpz_sc01114.1.g00120.1.am.mk Zpz_sc01115.1.g00290.1.sm.mkhc Zpz_sc01116.1.g00130.1.am.mk Zpz_sc01117.1.g00020.1.am.mk Zpz_sc01119.1.g00080.1.am.mk Zpz_sc01129.1.g00010.1.am.mk Zpz_sc01131.1.g00160.1.am.mk Zpz_sc01139.1.g00040.1.am.mk Zpz_sc01140.1.g00100.1.am.mk Zpz_sc01145.1.g00230.1.sm.mkhc Zpz_sc01160.1.g00080.1.am.mk Zpz_sc01160.1.g00250.1.es.mkhc Zpz_sc01162.1.g00030.1.am.mk Zpz_sc01164.1.g00100.1.sm.mk Zpz_sc01175.1.g00020.1.sm.mk Zpz_sc01182.1.g00060.1.es.mkhc Zpz_sc01183.1.g00070.1.am.mk Zpz_sc01185.1.g00020.1.am.mkhc Zpz_sc01202.1.g00070.1.am.mk Zpz_sc01202.1.g00080.1.sm.mk Zpz_sc01214.1.g00010.1.am.mk Zpz_sc01218.1.g00180.1.sm.mk Zpz_sc01218.1.g00250.1.es.mkhc
Zpz_sc01219.1.g00090.1.am.mk Zpz_sc01221.1.g00090.1.sm.mkhc Zpz_sc01222.1.g00200.1.sm.mkhc Zpz_sc01228.1.g00030.1.sm.mk Zpz_sc01228.1.g00080.1.sm.mk Zpz_sc01228.1.g00090.1.am.mk Zpz_sc01228.1.g00110.1.sm.mkhc Zpz_sc01236.1.g00060.1.am.mk Zpz_sc01238.1.g00060.1.sm.mkhc Zpz_sc01242.1.g00050.1.sm.mk Zpz_sc01245.1.g00100.1.am.mk Zpz_sc01246.1.g00070.1.am.mk Zpz_sc01247.1.g00110.1.sm.mkhc Zpz_sc01253.1.g00080.1.am.mk Zpz_sc01253.1.g00220.1.sm.mk Zpz_sc01254.1.g00180.1.sm.mkhc Zpz_sc01257.1.g00150.1.am.mk Zpz_sc01258.1.g00110.1.am.mkhc Zpz_sc01264.1.g00040.1.sm.mkhc Zpz_sc01267.1.g00040.1.sm.mk Zpz_sc01269.1.g00050.1.am.mk Zpz_sc01273.1.g00030.1.sm.mkhc Zpz_sc01278.1.g00070.1.am.mk Zpz_sc01282.1.g00110.1.sm.mk Zpz_sc01289.1.g00090.1.am.mk
Zpz_sc01297.1.g00110.1.sm.mkhc Zpz_sc01301.1.g00050.1.sm.mk Zpz_sc01308.1.g00110.1.sm.mkhc Zpz_sc01315.1.g00020.1.sm.mkhc Zpz_sc01318.1.g00120.1.sm.mk Zpz_sc01326.1.g00070.1.am.mk Zpz_sc01330.1.g00070.1.am.mk Zpz_sc01333.1.g00020.1.am.mk Zpz_sc01334.1.g00080.1.am.mk Zpz_sc01339.1.g00060.1.am.mk Zpz_sc01352.1.g00090.1.sm.mk Zpz_sc01354.1.g00070.1.am.mk Zpz_sc01357.1.g00040.1.am.mk Zpz_sc01369.1.g00170.1.sm.mkhc Zpz_sc01372.1.g00200.1.am.mk Zpz_sc01375.1.g00090.1.am.mk Zpz_sc01380.1.g00010.1.sm.mkhc Zpz_sc01382.1.g00020.1.am.mk Zpz_sc01382.1.g00110.1.sm.mk Zpz_sc01383.1.g00020.1.am.mk Zpz_sc01384.1.g00190.1.am.mk Zpz_sc01387.1.g00210.1.am.mk Zpz_sc01387.1.g00220.1.am.mk Zpz_sc01394.1.g00110.1.am.mk Zpz_sc01394.1.g00170.1.sm.mkhc
Zpz_sc01397.1.g00030.1.am.mk Zpz_sc01398.1.g00010.1.sm.mk Zpz_sc01410.1.g00080.1.am.mk Zpz_sc01412.1.g00060.1.sm.mkhc Zpz_sc01416.1.g00070.1.sm.mkhc Zpz_sc01420.1.g00030.1.am.mk Zpz_sc01420.1.g00100.1.sm.mk Zpz_sc01421.1.g00120.1.sm.mkhc Zpz_sc01422.1.g00110.1.am.mk Zpz_sc01425.1.g00180.1.am.mkhc Zpz_sc01437.1.g00090.1.sm.mk Zpz_sc01440.1.g00040.1.sm.mkhc Zpz_sc01441.1.g00010.1.am.mk Zpz_sc01441.1.g00020.1.sm.mk Zpz_sc01441.1.g00110.1.am.mkhc Zpz_sc01443.1.g00070.1.am.mk Zpz_sc01443.1.g00120.1.sm.mk Zpz_sc01444.1.g00070.1.am.mkhc Zpz_sc01447.1.g00050.1.sm.mkhc Zpz_sc01450.1.g00050.1.am.mk Zpz_sc01453.1.g00080.1.am.mk Zpz_sc01454.1.g00240.1.sm.mkhc Zpz_sc01455.1.g00160.1.sm.mk Zpz_sc01458.1.g00150.1.sm.mk Zpz_sc01458.1.g00160.1.sm.mk
Zpz_sc01466.1.g00080.1.sm.mkhc Zpz_sc01467.1.g00020.1.sm.mk Zpz_sc01467.1.g00070.1.am.mk Zpz_sc01468.1.g00010.1.am.mk Zpz_sc01483.1.g00040.1.sm.mk Zpz_sc01493.1.g00040.1.am.mk Zpz_sc01494.1.g00160.1.am.mk Zpz_sc01500.1.g00070.1.sm.mk Zpz_sc01507.1.g00130.1.sm.mkhc Zpz_sc01509.1.g00120.1.am.mk Zpz_sc01513.1.g00070.1.am.mk Zpz_sc01528.1.g00190.1.am.mk Zpz_sc01535.1.g00050.1.am.mk Zpz_sc01547.1.g00070.1.sm.mkhc Zpz_sc01548.1.g00140.1.am.mk Zpz_sc01548.1.g00150.1.am.mk Zpz_sc01549.1.g00020.1.sm.mk Zpz_sc01555.1.g00140.1.sm.mkhc Zpz_sc01556.1.g00060.1.sm.mkhc Zpz_sc01596.1.g00040.1.am.mk Zpz_sc01599.1.g00040.1.am.mk Zpz_sc01602.1.g00020.1.sm.mkhc Zpz_sc01602.1.g00030.1.sm.mkhc Zpz_sc01602.1.g00110.1.am.mk Zpz_sc01603.1.g00040.1.sm.mkhc
Zpz_sc01603.1.g00100.1.am.mk Zpz_sc01605.1.g00020.1.sm.mkhc Zpz_sc01605.1.g00030.1.sm.mk Zpz_sc01610.1.g00030.1.sm.mkhc Zpz_sc01619.1.g00120.1.am.mkhc Zpz_sc01634.1.g00040.1.sm.mkhc Zpz_sc01636.1.g00040.1.sm.mk Zpz_sc01644.1.g00020.1.am.mk Zpz_sc01644.1.g00080.1.sm.mk Zpz_sc01646.1.g00080.1.am.mk Zpz_sc01649.1.g00030.1.am.mk Zpz_sc01654.1.g00040.1.am.mk Zpz_sc01654.1.g00050.1.am.mk Zpz_sc01655.1.g00110.1.sm.mk Zpz_sc01661.1.g00060.1.am.mk Zpz_sc01662.1.g00070.1.sm.mk Zpz_sc01663.1.g00110.1.sm.mk Zpz_sc01663.1.g00180.1.sm.mk Zpz_sc01670.1.g00050.1.am.mk Zpz_sc01677.1.g00110.1.sm.mkhc Zpz_sc01681.1.g00120.1.sm.mkhc Zpz_sc01682.1.g00160.1.sm.mkhc Zpz_sc01683.1.g00050.1.sm.mkhc Zpz_sc01683.1.g00080.1.sm.mkhc Zpz_sc01694.1.g00020.1.sm.mkhc
Zpz_sc01694.1.g00040.1.sm.mk Zpz_sc01694.1.g00060.1.sm.mkhc Zpz_sc01694.1.g00170.1.sm.mk Zpz_sc01712.1.g00100.1.am.mk Zpz_sc01713.1.g00050.1.am.mk Zpz_sc01713.1.g00060.1.am.mk Zpz_sc01716.1.g00180.1.sm.mkhc Zpz_sc01716.1.g00190.1.sm.mk Zpz_sc01733.1.g00130.1.es.mkhc Zpz_sc01744.1.g00070.1.am.mk Zpz_sc01745.1.g00020.1.am.mkhc Zpz_sc01746.1.g00020.1.am.mk Zpz_sc01757.1.g00040.1.am.mk Zpz_sc01766.1.g00050.1.am.mk Zpz_sc01770.1.g00140.1.sm.mk Zpz_sc01773.1.g00140.1.am.mkhc Zpz_sc01774.1.g00040.1.am.mk Zpz_sc01775.1.g00050.1.am.mk Zpz_sc01779.1.g00010.1.am.mk Zpz_sc01790.1.g00170.1.sm.mk Zpz_sc01799.1.g00090.1.am.mk Zpz_sc01808.1.g00120.1.am.mk Zpz_sc01811.1.g00130.1.sm.mkhc Zpz_sc01814.1.g00040.1.am.mk Zpz_sc01818.1.g00120.1.am.mkhc
Zpz_sc01818.1.g00150.1.am.mk Zpz_sc01827.1.g00090.1.sm.mkhc Zpz_sc01828.1.g00060.1.sm.mkhc Zpz_sc01838.1.g00130.1.sm.mkhc Zpz_sc01840.1.g00020.1.am.mk Zpz_sc01854.1.g00040.1.am.mk Zpz_sc01862.1.g00070.1.sm.mkhc Zpz_sc01864.1.g00090.1.am.mkhc Zpz_sc01879.1.g00090.1.am.mk Zpz_sc01886.1.g00160.1.am.mk Zpz_sc01893.1.g00170.1.sm.mk Zpz_sc01893.1.g00180.1.am.mk Zpz_sc01899.1.g00050.1.sm.mk Zpz_sc01900.1.g00190.1.sm.mkhc Zpz_sc01900.1.g00200.1.sm.mk Zpz_sc01900.1.g00220.1.am.mkhc Zpz_sc01912.1.g00040.1.sm.mk Zpz_sc01914.1.g00130.1.sm.mkhc Zpz_sc01919.1.g00100.1.sm.mk Zpz_sc01923.1.g00060.1.am.mk Zpz_sc01927.1.g00050.1.sm.mk Zpz_sc01935.1.g00110.1.sm.mk Zpz_sc01959.1.g00070.1.am.mk Zpz_sc01971.1.g00070.1.am.mk Zpz_sc01972.1.g00090.1.am.mk
Zpz_sc01976.1.g00060.1.sm.mkhc Zpz_sc01976.1.g00070.1.sm.mk Zpz_sc01990.1.g00050.1.sm.mkhc Zpz_sc02001.1.g00010.1.am.mk Zpz_sc02001.1.g00030.1.am.mkhc Zpz_sc02006.1.g00010.1.am.mkhc Zpz_sc02016.1.g00020.1.sm.mkhc Zpz_sc02047.1.g00030.1.sm.mkhc Zpz_sc02069.1.g00010.1.sm.mkhc Zpz_sc02071.1.g00030.1.sm.mkhc Zpz_sc02072.1.g00070.1.am.mk Zpz_sc02075.1.g00170.1.sm.mkhc Zpz_sc02083.1.g00120.1.sm.mk Zpz_sc02092.1.g00050.1.am.mkhc Zpz_sc02098.1.g00020.1.sm.mkhc Zpz_sc02108.1.g00120.1.sm.mkhc Zpz_sc02119.1.g00050.1.sm.mkhc Zpz_sc02127.1.g00060.1.sm.mk Zpz_sc02127.1.g00070.1.sm.mkhc Zpz_sc02136.1.g00010.1.sm.mk Zpz_sc02153.1.g00030.1.am.mk Zpz_sc02155.1.g00040.1.sm.mkhc Zpz_sc02155.1.g00050.1.sm.mk Zpz_sc02156.1.g00020.1.am.mkhc Zpz_sc02157.1.g00060.1.sm.mkhc
Zpz_sc02158.1.g00060.1.sm.mk Zpz_sc02169.1.g00030.1.am.mk Zpz_sc02171.1.g00020.1.am.mk Zpz_sc02171.1.g00040.1.am.mk Zpz_sc02176.1.g00080.1.am.mk Zpz_sc02182.1.g00080.1.am.mkhc Zpz_sc02183.1.g00010.1.sm.mkhc Zpz_sc02184.1.g00030.1.am.mk Zpz_sc02188.1.g00040.1.am.mk Zpz_sc02204.1.g00080.1.am.mk Zpz_sc02211.1.g00060.1.sm.mk Zpz_sc02218.1.g00100.1.sm.mkhc Zpz_sc02219.1.g00010.1.am.mk Zpz_sc02219.1.g00020.1.sm.mk Zpz_sc02223.1.g00080.1.am.mk Zpz_sc02228.1.g00030.1.sm.mkhc Zpz_sc02235.1.g00110.1.am.mk Zpz_sc02238.1.g00030.1.sm.mk Zpz_sc02238.1.g00040.1.sm.mkhc Zpz_sc02242.1.g00030.1.sm.mk Zpz_sc02244.1.g00070.1.sm.mkhc Zpz_sc02245.1.g00100.1.sm.mkhc Zpz_sc02247.1.g00050.1.sm.mk Zpz_sc02250.1.g00130.1.am.mk Zpz_sc02250.1.g00140.1.am.mk
Zpz_sc02259.1.g00090.1.sm.mkhc Zpz_sc02259.1.g00100.1.sm.mk Zpz_sc02262.1.g00020.1.sm.mkhc Zpz_sc02281.1.g00060.1.am.mk Zpz_sc02281.1.g00070.1.sm.mk Zpz_sc02285.1.g00010.1.sm.mk Zpz_sc02285.1.g00100.1.sm.mk Zpz_sc02285.1.g00110.1.sm.mkhc Zpz_sc02293.1.g00060.1.am.mk Zpz_sc02303.1.g00050.1.am.mkhc Zpz_sc02309.1.g00040.1.am.mk Zpz_sc02309.1.g00090.1.sm.mk Zpz_sc02312.1.g00050.1.am.mk Zpz_sc02314.1.g00020.1.sm.mkhc Zpz_sc02335.1.g00060.1.am.mk Zpz_sc02339.1.g00080.1.sm.mk Zpz_sc02357.1.g00080.1.sm.mkhc Zpz_sc02362.1.g00040.1.sm.mk Zpz_sc02366.1.g00020.1.am.mkhc Zpz_sc02366.1.g00050.1.sm.mk Zpz_sc02369.1.g00020.1.am.mk Zpz_sc02369.1.g00030.1.am.mkhc Zpz_sc02381.1.g00030.1.sm.mkhc Zpz_sc02382.1.g00060.1.sm.mk Zpz_sc02386.1.g00060.1.sm.mk
Zpz_sc02386.1.g00070.1.am.mk Zpz_sc02393.1.g00040.1.sm.mk Zpz_sc02398.1.g00040.1.am.mk Zpz_sc02409.1.g00090.1.sm.mkhc Zpz_sc02410.1.g00150.1.sm.mkhc Zpz_sc02412.1.g00030.1.am.mk Zpz_sc02421.1.g00140.1.sm.mkhc Zpz_sc02422.1.g00060.1.am.mk Zpz_sc02425.1.g00010.1.am.mkhc Zpz_sc02429.1.g00040.1.sm.mk Zpz_sc02430.1.g00080.1.am.mk Zpz_sc02440.1.g00010.1.sm.mk Zpz_sc02440.1.g00020.1.am.mk Zpz_sc02440.1.g00120.1.sm.mkhc Zpz_sc02440.1.g00130.1.sm.mkhc Zpz_sc02442.1.g00110.1.sm.mkhc Zpz_sc02443.1.g00050.1.sm.mkhc Zpz_sc02443.1.g00140.1.sm.mk Zpz_sc02445.1.g00030.1.sm.mkhc Zpz_sc02446.1.g00180.1.am.mk Zpz_sc02458.1.g00040.1.sm.mkhc Zpz_sc02463.1.g00100.1.sm.mkhc Zpz_sc02474.1.g00010.1.am.mk Zpz_sc02474.1.g00100.1.am.mk Zpz_sc02475.1.g00080.1.am.mk
Zpz_sc02479.1.g00100.1.sm.mkhc Zpz_sc02484.1.g00030.1.sm.mk Zpz_sc02492.1.g00090.1.am.mk Zpz_sc02497.1.g00050.1.sm.mk Zpz_sc02498.1.g00010.1.am.mk Zpz_sc02498.1.g00020.1.am.mk Zpz_sc02501.1.g00040.1.am.mk Zpz_sc02503.1.g00040.1.sm.mk Zpz_sc02506.1.g00040.1.sm.mkhc Zpz_sc02525.1.g00020.1.am.mk Zpz_sc02530.1.g00020.1.am.mk Zpz_sc02530.1.g00050.1.sm.mk Zpz_sc02548.1.g00070.1.am.mk Zpz_sc02573.1.g00050.1.sm.mk Zpz_sc02576.1.g00030.1.sm.mk Zpz_sc02576.1.g00070.1.am.mk Zpz_sc02576.1.g00080.1.am.mk Zpz_sc02577.1.g00080.1.am.mk Zpz_sc02580.1.g00020.1.am.mk Zpz_sc02600.1.g00110.1.am.mk Zpz_sc02619.1.g00110.1.am.mk Zpz_sc02633.1.g00080.1.am.mk Zpz_sc02647.1.g00040.1.am.mk Zpz_sc02648.1.g00030.1.am.mkhc Zpz_sc02649.1.g00040.1.am.mk
Zpz_sc02664.1.g00090.1.sm.mk Zpz_sc02668.1.g00030.1.am.mk Zpz_sc02674.1.g00050.1.am.mk Zpz_sc02680.1.g00100.1.am.mkhc Zpz_sc02680.1.g00110.1.am.mk Zpz_sc02691.1.g00020.1.am.mk Zpz_sc02692.1.g00030.1.am.mk Zpz_sc02694.1.g00020.1.sm.mkhc Zpz_sc02694.1.g00080.1.sm.mk Zpz_sc02695.1.g00080.1.am.mk Zpz_sc02717.1.g00010.1.am.mk Zpz_sc02717.1.g00020.1.sm.mkhc Zpz_sc02717.1.g00060.1.am.mk Zpz_sc02737.1.g00020.1.am.mk Zpz_sc02747.1.g00090.1.es.mkhc Zpz_sc02755.1.g00020.1.am.mk Zpz_sc02771.1.g00060.1.sm.mk Zpz_sc02782.1.g00060.1.am.mk Zpz_sc02783.1.g00010.1.sm.mkhc Zpz_sc02786.1.g00050.1.am.mk Zpz_sc02787.1.g00030.1.am.mkhc Zpz_sc02793.1.g00030.1.am.mk Zpz_sc02809.1.g00010.1.am.mk Zpz_sc02821.1.g00020.1.sm.mk Zpz_sc02843.1.g00050.1.am.mk
Zpz_sc02860.1.g00110.1.sm.mk Zpz_sc02869.1.g00030.1.am.mkhc Zpz_sc02869.1.g00040.1.am.mk Zpz_sc02870.1.g00050.1.sm.mk Zpz_sc02872.1.g00010.1.sm.mkhc Zpz_sc02884.1.g00020.1.am.mk Zpz_sc02885.1.g00010.1.am.mk Zpz_sc02901.1.g00050.1.am.mkhc Zpz_sc02906.1.g00020.1.am.mk Zpz_sc02908.1.g00050.1.am.mk Zpz_sc02912.1.g00090.1.sm.mkhc Zpz_sc02912.1.g00100.1.sm.mk Zpz_sc02931.1.g00030.1.sm.mk Zpz_sc02934.1.g00090.1.am.mkhc Zpz_sc02943.1.g00080.1.am.mk Zpz_sc02954.1.g00100.1.sm.mkhc Zpz_sc02977.1.g00020.1.sm.mkhc Zpz_sc02981.1.g00010.1.am.mk Zpz_sc02986.1.g00050.1.sm.mkhc Zpz_sc03000.1.g00050.1.sm.mk Zpz_sc03011.1.g00020.1.sm.mk Zpz_sc03019.1.g00090.1.sm.mk Zpz_sc03021.1.g00050.1.sm.mk Zpz_sc03021.1.g00070.1.am.mk Zpz_sc03026.1.g00040.1.sm.mkhc
Zpz_sc03041.1.g00020.1.sm.mkhc Zpz_sc03044.1.g00060.1.sm.mk Zpz_sc03047.1.g00010.1.sm.mk Zpz_sc03059.1.g00030.1.sm.mk Zpz_sc03062.1.g00080.1.sm.mkhc Zpz_sc03071.1.g00100.1.sm.mk Zpz_sc03081.1.g00040.1.am.mk Zpz_sc03086.1.g00010.1.am.mk Zpz_sc03091.1.g00040.1.am.mk Zpz_sc03110.1.g00030.1.sm.mkhc Zpz_sc03124.1.g00020.1.am.mk Zpz_sc03135.1.g00020.1.am.mk Zpz_sc03143.1.g00050.1.am.mkhc Zpz_sc03159.1.g00050.1.sm.mk Zpz_sc03185.1.g00030.1.sm.mkhc Zpz_sc03202.1.g00080.1.sm.mk Zpz_sc03203.1.g00110.1.am.mk Zpz_sc03204.1.g00040.1.sm.mkhc Zpz_sc03206.1.g00010.1.am.mkhc Zpz_sc03208.1.g00080.1.am.mk Zpz_sc03208.1.g00090.1.am.mk Zpz_sc03214.1.g00010.1.am.mkhc Zpz_sc03228.1.g00040.1.am.mk Zpz_sc03234.1.g00010.1.am.mk Zpz_sc03246.1.g00020.1.sm.mk
Zpz_sc03257.1.g00020.1.sm.mkhc Zpz_sc03305.1.g00070.1.sm.mkhc Zpz_sc03312.1.g00020.1.am.mk Zpz_sc03328.1.g00080.1.am.mk Zpz_sc03332.1.g00060.1.sm.mkhc Zpz_sc03341.1.g00050.1.am.mk Zpz_sc03347.1.g00040.1.am.mk Zpz_sc03354.1.g00040.1.sm.mk Zpz_sc03372.1.g00080.1.am.mk Zpz_sc03380.1.g00070.1.sm.mk Zpz_sc03398.1.g00040.1.am.mk Zpz_sc03437.1.g00050.1.am.mk Zpz_sc03440.1.g00010.1.am.mk Zpz_sc03441.1.g00010.1.sm.mk Zpz_sc03441.1.g00020.1.am.mk Zpz_sc03479.1.g00010.1.am.mk Zpz_sc03484.1.g00060.1.sm.mk Zpz_sc03491.1.g00050.1.am.mkhc Zpz_sc03491.1.g00070.1.sm.mkhc Zpz_sc03501.1.g00040.1.am.mk Zpz_sc03501.1.g00050.1.sm.mk Zpz_sc03509.1.g00020.1.am.mk Zpz_sc03543.1.g00030.1.am.mk Zpz_sc03561.1.g00110.1.am.mk Zpz_sc03565.1.g00020.1.am.mk
Zpz_sc03574.1.g00030.1.am.mk Zpz_sc03575.1.g00010.1.am.mk Zpz_sc03580.1.g00020.1.sm.mk Zpz_sc03580.1.g00040.1.sm.mk Zpz_sc03585.1.g00010.1.am.mk Zpz_sc03594.1.g00020.1.sm.mkhc Zpz_sc03676.1.g00060.1.sm.mk Zpz_sc03699.1.g00020.1.sm.mkhc Zpz_sc03699.1.g00040.1.am.mk Zpz_sc03699.1.g00050.1.sm.mk Zpz_sc03730.1.g00040.1.sm.mkhc Zpz_sc03732.1.g00030.1.sm.mkhc Zpz_sc03744.1.g00020.1.am.mk Zpz_sc03789.1.g00020.1.sm.mk Zpz_sc03797.1.g00020.1.am.mk Zpz_sc03807.1.g00010.1.am.mk Zpz_sc03823.1.g00060.1.sm.mk Zpz_sc03825.1.g00040.1.sm.mkhc Zpz_sc03840.1.g00020.1.am.mk Zpz_sc03863.1.g00010.1.am.mk Zpz_sc03865.1.g00060.1.am.mk Zpz_sc03865.1.g00080.1.sm.mkhc Zpz_sc03867.1.g00030.1.sm.mkhc Zpz_sc03878.1.g00010.1.am.mkhc Zpz_sc03881.1.g00030.1.am.mk
Zpz_sc03884.1.g00030.1.sm.mkhc Zpz_sc03907.1.g00020.1.am.mk Zpz_sc03909.1.g00040.1.am.mkhc Zpz_sc03927.1.g00040.1.sm.mkhc Zpz_sc03929.1.g00040.1.am.mkhc Zpz_sc03935.1.g00020.1.sm.mk Zpz_sc03935.1.g00030.1.sm.mk Zpz_sc03957.1.g00030.1.am.mk Zpz_sc03968.1.g00010.1.am.mk Zpz_sc03970.1.g00030.1.sm.mk Zpz_sc03970.1.g00040.1.am.mk Zpz_sc03977.1.g00020.1.sm.mkhc Zpz_sc03994.1.g00060.1.sm.mk Zpz_sc04016.1.g00010.1.am.mk Zpz_sc04016.1.g00020.1.sm.mk Zpz_sc04021.1.g00040.1.am.mk Zpz_sc04040.1.g00010.1.sm.mkhc Zpz_sc04066.1.g00010.1.es.mkhc Zpz_sc04071.1.g00030.1.sm.mkhc Zpz_sc04082.1.g00020.1.sm.mk Zpz_sc04099.1.g00040.1.sm.mk Zpz_sc04129.1.g00020.1.am.mkhc Zpz_sc04188.1.g00020.1.sm.mk Zpz_sc04221.1.g00020.1.sm.mkhc Zpz_sc04222.1.g00010.1.am.mk
Zpz_sc04247.1.g00030.1.sm.mk Zpz_sc04249.1.g00030.1.am.mkhc Zpz_sc04327.1.g00010.1.am.mk Zpz_sc04357.1.g00030.1.sm.mk Zpz_sc04359.1.g00010.1.am.mk Zpz_sc04365.1.g00020.1.sm.mk Zpz_sc04371.1.g00030.1.sm.mk Zpz_sc04372.1.g00010.1.am.mk Zpz_sc04376.1.g00010.1.sm.mkhc Zpz_sc04434.1.g00030.1.sm.mk Zpz_sc04434.1.g00040.1.sm.mkhc Zpz_sc04442.1.g00020.1.am.mk Zpz_sc04450.1.g00040.1.am.mk Zpz_sc04464.1.g00040.1.sm.mkhc Zpz_sc04481.1.g00050.1.am.mk Zpz_sc04486.1.g00010.1.sm.mk Zpz_sc04489.1.g00050.1.am.mk Zpz_sc04503.1.g00020.1.es.mkhc Zpz_sc04534.1.g00030.1.am.mk Zpz_sc04540.1.g00010.1.am.mkhc Zpz_sc04565.1.g00040.1.am.mkhc Zpz_sc04577.1.g00060.1.am.mk Zpz_sc04600.1.g00050.1.am.mk Zpz_sc04657.1.g00010.1.am.mk Zpz_sc04664.1.g00040.1.sm.mkhc
Zpz_sc04772.1.g00020.1.am.mkhc Zpz_sc04777.1.g00020.1.am.mk Zpz_sc04813.1.g00050.1.sm.mk Zpz_sc04834.1.g00030.1.sm.mkhc Zpz_sc04878.1.g00010.1.am.mk Zpz_sc04878.1.g00020.1.am.mkhc Zpz_sc04918.1.g00020.1.am.mkhc Zpz_sc04936.1.g00010.1.am.mkhc Zpz_sc04946.1.g00040.1.am.mk Zpz_sc04994.1.g00030.1.sm.mkhc Zpz_sc05023.1.g00010.1.am.mk Zpz_sc05051.1.g00020.1.am.mk Zpz_sc05051.1.g00030.1.am.mk Zpz_sc05056.1.g00030.1.am.mkhc Zpz_sc05128.1.g00020.1.sm.mkhc Zpz_sc05242.1.g00010.1.sm.mk Zpz_sc05263.1.g00030.1.am.mkhc Zpz_sc05297.1.g00020.1.am.mk Zpz_sc05307.1.g00010.1.sm.mk Zpz_sc05325.1.g00030.1.am.mk Zpz_sc05340.1.g00020.1.sm.mkhc Zpz_sc05369.1.g00010.1.am.mk Zpz_sc05410.1.g00020.1.am.mk Zpz_sc05449.1.g00020.1.am.mk Zpz_sc05465.1.g00020.1.sm.mk
Zpz_sc05563.1.g00010.1.am.mk Zpz_sc05589.1.g00010.1.am.mk Zpz_sc05627.1.g00020.1.am.mk Zpz_sc05660.1.g00020.1.am.mk Zpz_sc05671.1.g00010.1.am.mkhc Zpz_sc05938.1.g00010.1.sm.mk Zpz_sc05957.1.g00010.1.am.mk Zpz_sc05969.1.g00020.1.sm.mk Zpz_sc06068.1.g00010.1.am.mk Zpz_sc06121.1.g00010.1.am.mk Zpz_sc06141.1.g00010.1.am.mk Zpz_sc06224.1.g00010.1.am.mk Zpz_sc06241.1.g00010.1.am.mk Zpz_sc06241.1.g00020.1.am.mk Zpz_sc06279.1.g00020.1.am.mk Zpz_sc06292.1.g00010.1.am.mk Zpz_sc06314.1.g00010.1.am.mk Zpz_sc06320.1.g00010.1.am.mk Zpz_sc06350.1.g00010.1.am.mk Zpz_sc06386.1.g00020.1.am.mk Zpz_sc06390.1.g00010.1.am.mk Zpz_sc06857.1.g00010.1.am.mk Zpz_sc07356.1.g00010.1.sm.mk Zpz_sc07625.1.g00010.1.sm.mk Zpz_sc07650.1.g00010.1.am.mk
Zpz_sc07785.1.g00010.1.sm.mk Zpz_sc07947.1.g00020.1.sm.mk Zpz_sc09443.1.g00020.1.am.mk Zpz_sc09862.1.g00010.1.am.mk Zpz_sc11255.1.g00010.1.am.mk

Regulon: Zpz_sc01352.1.g00090.1.sm.mk targets
